Gut microbiome atlas model msp_1850: Drug metabolism - other enzymes
Organism: unclassified Ruminococcaceae (metagenomic species pangenome msp_1850)
3 reactions.
The model file names no subsystems; reactions are grouped by the subsystem or pathway that their identifiers have in BiGG, VMH, KEGG or MetaCyc, so a group may be only a fragment of its pathway.

1. 5-fluorouridine monophosphate:diphosphate (rxn11759), EC 2.4.2.10
   PRPP + 5-FU -> PPi + 5-Fluorouridine monophosphate  (cytosol)

2. 6-thioinosine 5'-monophosphate:NAD+ oxidoreductase (rxn11768), EC 1.1.1.205
   H2O + NAD + 6-Thioinosine 5'-monophosphate <-> NADH + H+ + 6-Thioxanthine 5'-monophosphate  (cytosol)

3. 6-thioxanthine 5'-monophosphate:L-glutamine amido-ligase (rxn11772), EC 6.3.5.2
   PPi + AMP + L-Glutamate + H+ + 6-Thioguanosine monophosphate -> H2O + ATP + L-Glutamine + 6-Thioxanthine 5'-monophosphate  (cytosol)